PHAs Metabolism in Enterovibrio norvegicus DSM 15893
Subsystem of EMBL GEMs Enterovibrio norvegicus DSM 15893, a genome-scale metabolic model of Enterovibrio norvegicus DSM 15893. It holds 14 reactions and 1 gene.
The model file names no subsystems; reactions are grouped by the subsystem or pathway that their identifiers have in BiGG, VMH, KEGG or MetaCyc, so a group may be only a fragment of its pathway.

1. DPHAPC100
   CoA + C10:0-Medium-chain length Polyhydroxyalkanoate. => (R)-Hydroxydecanoyl-CoA + Medium-chain length Polyhydroxyalkanoate growing.  (cytosol)

2. PHAPC100
   (R)-Hydroxydecanoyl-CoA + Medium-chain length Polyhydroxyalkanoate growing. => CoA + C10:0-Medium-chain length Polyhydroxyalkanoate.  (cytosol)
   Genes: phaC

3. PHAPC120
   (R)-3-Hydroxydodecanoyl-CoA + Medium-chain length Polyhydroxyalkanoate growing. => CoA + C12:0-Medium-chain length Polyhydroxyalkanoate.  (cytosol)
   Genes: phaC

4. DPHAPC120
   CoA + C12:0-Medium-chain length Polyhydroxyalkanoate. => (R)-3-Hydroxydodecanoyl-CoA + Medium-chain length Polyhydroxyalkanoate growing.  (cytosol)

5. PHAPC121
   (R)-Hydroxydodecanoyl-5-en-CoA + Medium-chain length Polyhydroxyalkanoate growing. => CoA + C12:1-Medium-chain length Polyhydroxyalkanoate.  (cytosol)
   Genes: phaC

6. DPHAPC121
   CoA + C12:1-Medium-chain length Polyhydroxyalkanoate. => (R)-Hydroxydodecanoyl-5-en-CoA + Medium-chain length Polyhydroxyalkanoate growing.  (cytosol)

7. PHAPC140
   (R)-3-hydroxytetradecanoyl-coa + Medium-chain length Polyhydroxyalkanoate growing. => CoA + C14:0-Medium-chain length Polyhydroxyalkanoate.  (cytosol)
   Genes: phaC

8. DPHAPC140
   CoA + C14:0-Medium-chain length Polyhydroxyalkanoate. => (R)-3-hydroxytetradecanoyl-coa + Medium-chain length Polyhydroxyalkanoate growing.  (cytosol)

9. PHAPC141
   (R)-3-hydroxy-cis-myristol-7-eoyl-CoA + Medium-chain length Polyhydroxyalkanoate growing. => CoA + C14:1-Medium-chain length Polyhydroxyalkanoate.  (cytosol)
   Genes: phaC

10. DPHAPC141
   CoA + C14:1-Medium-chain length Polyhydroxyalkanoate. => (R)-3-hydroxy-cis-myristol-7-eoyl-CoA + Medium-chain length Polyhydroxyalkanoate growing.  (cytosol)

11. PHAPC60
   (R)-Hydroxyhexanoyl-CoA + Medium-chain length Polyhydroxyalkanoate growing. => CoA + C6:0-Medium-chain length Polyhydroxyalkanoate  (cytosol)
   Genes: phaC

12. DPHAPC60
   CoA + C6:0-Medium-chain length Polyhydroxyalkanoate => (R)-Hydroxyhexanoyl-CoA + Medium-chain length Polyhydroxyalkanoate growing.  (cytosol)

13. PHAPC80
   (R)-Hydroxyoctanoyl-CoA + Medium-chain length Polyhydroxyalkanoate growing. => CoA + C8:0-Medium-chain length Polyhydroxyalkanoate.  (cytosol)
   Genes: phaC

14. DPHAPC80
   CoA + C8:0-Medium-chain length Polyhydroxyalkanoate. => (R)-Hydroxyoctanoyl-CoA + Medium-chain length Polyhydroxyalkanoate growing.  (cytosol)